Organism: Pseudonocardia cypriaca. Proteins placed by automatic annotation (unreviewed entries).

Sub-pathway: (S)-malate from isocitrate
Step 2 of 2: malate synthase (EC 2.3.3.9). Genes: glcB (FB388_5118, A0A543FVS1)
  glyoxylate + acetyl-CoA + H2O = (S)-malate + CoA + H(+) [RHEA:18181]

Pathway: glyoxylate cycle (carbohydrate metabolism) in Pseudonocardia cypriaca.
